Taurine and hypotaurine metabolism in unclassified Clostridiales 2 (metagenomic species pangenome msp_1135)
Subsystem of Gut microbiome atlas model msp_1135, a genome-scale metabolic model of unclassified Clostridiales 2 (metagenomic species pangenome msp_1135). It holds 3 reactions.
The model file names no subsystems; reactions are grouped by the subsystem or pathway that their identifiers have in BiGG, VMH, KEGG or MetaCyc, so a group may be only a fragment of its pathway.

1. Acetyl-CoA:orthophosphate acetyltransferase, EC 2.3.1.8
   Phosphate + Acetyl-CoA + H+ <=> CoA + Acetylphosphate  (cytosol)

2. ATP:acetate phosphotransferase, EC 2.7.2.1, 2.7.2.15
   ADP + Acetylphosphate => ATP + Acetate + H+  (cytosol)

3. rxn01758
   H2O + NAD + 3-Sulfinoalanine => NADH + H+ + L-Cysteate  (cytosol)